# Tryptophan metabolism - Flavobacterium flavipigmentatum
KEGG pathway ffv00380
Organism: Flavobacterium flavipigmentatum (Prokaryotes > Bacteria > Bacteroidota > Flavobacterium)
Projected from a reference pathway through KEGG orthologs, so not all of it need apply to this organism.
Class: Metabolism > Amino acid metabolism

Tryptophan metabolism, tryptophan => kynurenine => 2-aminomuconate (module M00038, partly present):
1. L-Tryptophan => L-Formylkynurenine. L-Tryptophan + Oxygen <=> L-Formylkynurenine (R00678, EC 1.13.11.11). Catalysed by tryptophan 2,3-dioxygenase: LNP22_04080.
2. L-Formylkynurenine => L-Kynurenine. Reaction R01959. No gene is listed for this step.
3. L-Kynurenine => 3-Hydroxy-L-kynurenine. L-Kynurenine + Oxygen + NADPH + H+ <=> 3-Hydroxy-L-kynurenine + NADP+ + H2O (R01960, EC 1.14.13.9). Catalysed by kynurenine 3-monooxygenase: LNP22_02975.
4. 3-Hydroxy-L-kynurenine => 3-Hydroxyanthranilate. 3-Hydroxy-L-kynurenine + H2O <=> 3-Hydroxyanthranilate + L-Alanine (R02668, EC 3.7.1.3). Catalysed by kynureninase: kynU (LNP22_03015).
5. 3-Hydroxyanthranilate => 2-Amino-3-carboxymuconate semialdehyde. 3-Hydroxyanthranilate + Oxygen <=> 2-Amino-3-carboxymuconate semialdehyde (R02665, EC 1.13.11.6). Catalysed by 3-hydroxyanthranilate 3,4-dioxygenase: LNP22_06065.
6. 2-Amino-3-carboxymuconate semialdehyde => 2-Aminomuconate semialdehyde. Reaction R04323. No gene is listed for this step.
7. 2-Aminomuconate semialdehyde => 2-Aminomuconate. Reaction R03889. No gene is listed for this step.

Further reactions:
3-Hydroxyanthranilate => Cinnavalininate. 2 3-Hydroxyanthranilate + 4 Oxygen <=> Cinnavalininate + 2 Superoxide + 2 Hydrogen peroxide + 2 H+ (R02670, EC 1.11.1.21, 1.11.1.6). Catalysed by catalase: LNP22_00845; catalase-peroxidase: katG (LNP22_10895).
Indole-3-acetaldehyde => Indole-3-acetate. Indole-3-acetaldehyde + NAD+ + H2O <=> Indole-3-acetate + NADH + H+ (R02678, EC 1.2.1.3). Catalysed by aldehyde dehydrogenase (NAD+): LNP22_17000.
L-Formylkynurenine => Formylanthranilate. L-Formylkynurenine + H2O <=> Formylanthranilate + L-Alanine (R03936, EC 3.7.1.3). Catalysed by kynureninase: kynU.
L-Kynurenine => Anthranilate. L-Kynurenine + H2O <=> Anthranilate + L-Alanine (R00987, EC 3.7.1.3). Catalysed by kynureninase: kynU.
2-Oxoadipate => Glutaryl-CoA. 2-Oxoadipate + CoA + NAD+ <=> Glutaryl-CoA + CO2 + NADH + H+ (R01933, EC 1.2.1.-). Catalysed by dihydrolipoyl dehydrogenase: lpdA (LNP22_10100), lpdA (LNP22_16900); 2-oxoglutarate dehydrogenase E2 component (dihydrolipoamide succinyltransferase): odhB (LNP22_06345), LNP22_18120.
Glutaryl-CoA => Crotonoyl-CoA. Glutaryl-CoA + Electron-transferring flavoprotein <=> Crotonoyl-CoA + Reduced electron-transferring flavoprotein + CO2 (R02488, EC 1.3.8.6). Catalysed by glutaryl-CoA dehydrogenase: LNP22_06375.
Acetoacetyl-CoA => Acetyl-CoA. 2 Acetyl-CoA <=> CoA + Acetoacetyl-CoA (R00238, EC 2.3.1.9). Catalysed by acetyl-CoA C-acetyltransferase: LNP22_12950, LNP22_17615.
5-Hydroxyindoleacetaldehyde => 5-Hydroxyindoleacetate. 5-Hydroxyindoleacetaldehyde + NAD+ + H2O <=> 5-Hydroxyindoleacetate + H+ + NADH (R04903, EC 1.2.1.3). Catalysed by aldehyde dehydrogenase (NAD+): LNP22_17000.
